Serotonin biosynthesis in Tichodroma muraria

Class: Aromatic compound metabolism. Proteins placed by automatic annotation (unreviewed entries).

Sub-pathway: serotonin from L-tryptophan
Step 1 of 2: tryptophan 5-monooxygenase (EC 1.14.16.4). Genes: Tph1 (TICMUR_R11086, A0A850ZUU9)
  (6R)-L-erythro-5,6,7,8-tetrahydrobiopterin + L-tryptophan + O2 = 5-hydroxy-L-tryptophan + (4aS,6R)-4a-hydroxy-L-erythro-5,6,7,8-tetrahydrobiopterin [RHEA:16709]
